Fatty acid biosynthesis in Aquicoccus porphyridii

Class: Lipid metabolism. Proteins placed by automatic annotation (unreviewed entries).

Member: enoyl-[acyl-carrier-protein] reductase (NADH) (EC 1.3.1.9). Genes: FLO80_04720 (A0A5A9ZTH2), fabI (FLO80_02030, A0A5A9ZUG9)
  a 2,3-saturated acyl-[ACP] + NAD(+) = a (2E)-enoyl-[ACP] + NADH + H(+) [RHEA:10240]
Member: beta-ketoacyl-[acyl-carrier-protein] synthase III (EC 2.3.1.180). Genes: fabH (FLO80_00670, A0A5A9ZVQ5)
  malonyl-[ACP] + acetyl-CoA + H(+) = 3-oxobutanoyl-[ACP] + CO2 + CoA [RHEA:12080]
Member: 3-hydroxyacyl-[acyl-carrier-protein] dehydratase (EC 4.2.1.59). Genes: fabA (FLO80_04730, A0A5A9ZUK1)
  a (3R)-hydroxyacyl-[ACP] = a (2E)-enoyl-[ACP] + H2O [RHEA:13097]
Member: 3-oxoacyl-[acyl-carrier-protein] reductase (EC 1.1.1.100). Genes: fabG (FLO80_00205, A0A5A9ZUL1)
  a (3R)-hydroxyacyl-[ACP] + NADP(+) = a 3-oxoacyl-[ACP] + NADPH + H(+) [RHEA:17397]
Member: beta-ketoacyl-[acyl-carrier-protein] synthase I (EC 2.3.1.41); beta-ketoacyl-[acyl-carrier-protein] synthase II (EC 2.3.1.179). Genes: fabF (FLO80_00245, A0A5A9ZTX9)
  a fatty acyl-[ACP] + malonyl-[ACP] + H(+) = a 3-oxoacyl-[ACP] + holo-[ACP] + CO2 [RHEA:22836]
  (9Z)-hexadecenoyl-[ACP] + malonyl-[ACP] + H(+) = 3-oxo-(11Z)-octadecenoyl-[ACP] + holo-[ACP] + CO2 [RHEA:55040]
Other members. Genes: accB (FLO80_03995, A0A5A9ZSN5), acpP (FLO80_00235, A0A5A9ZTF5)
